# monilethrix

Organism: Mus musculus
Source: Rat Genome Database disease ontology annotations
Evidence codes: ISO sequence orthology

A hair disease that is characterized by short, easily broken hair that results in alopecia and has material basis in mutations in genes for type II hair cortex keratins.

Genes annotated directly (2):
- Krt83 (keratin 83): ISO from ClinVar PMID:25741868
- Krt86 (keratin 86): ISO from CTD

Further genes annotated to more specific terms (1):
- Krt81 (keratin 81)

Identifier: DOID:0050472
Synonyms: MNLIX; nodose hair
Parent terms: is a autosomal dominant disease; is a hair disease; is a Genetic Skin Diseases; is a Multiple Abnormalities
Child terms with annotated genes: monilethrix 1 (2); monilethrix 2 (1); monilethrix 3 (1)
